One subsystem of Flavobacterium_sp_S1_bc01_testmultiplegenomes (TheMEMOLab/SalmonMicrobialGenomeAtlas_SMGA), a genome-scale metabolic model of Flavobacterium sp. S1: 30 reactions and 33 genes.

reaction | equation | compartment | EC | gene rule | PMID
alcohol dehydrogenase (ethanol) | Ethanol + Nicotinamide adenine dinucleotide <-> Acetaldehyde + proton + Nicotinamide adenine dinucleotide - reduced | cytosol | 1.1.1.1, 1.1.1.71 | Flavobacterium_sp._S1_bc01__testmultiplegenomes.RAST.CDS.2583 or Flavobacterium_sp._S1_bc01__testmultiplegenomes.RAST.CDS.3453 | -
Aldehyde Dehydrogenase (Acetaldehyde, NAD) | Acetaldehyde + Water + Nicotinamide adenine dinucleotide -> Acetate + 2 proton + Nicotinamide adenine dinucleotide - reduced | cytosol | 1.2.1.3, 1.2.1.5 | Flavobacterium_sp._S1_bc01__testmultiplegenomes.RAST.CDS.3237 or Flavobacterium_sp._S1_bc01__testmultiplegenomes.RAST.CDS.2976 | -
Acetyl Coenzyme A Synthetase | Acetate + ATP + Coenzyme A -> Acetyl-CoA + AMP + Diphosphate | cytosol | 6.2.1.1 | Flavobacterium_sp._S1_bc01__testmultiplegenomes.RAST.CDS.3354 or Flavobacterium_sp._S1_bc01__testmultiplegenomes.RAST.CDS.1087 or Flavobacterium_sp._S1_bc01__testmultiplegenomes.RAST.CDS.1086 | -
pyruvate dehydrogenase (dihydrolipoamide) reversible | S-Acetyldihydrolipoamide + Coenzyme A <-> Acetyl-CoA + dihydrolipoamide | cytosol | 2.3.1.12, 2.3.1.168 | Flavobacterium_sp._S1_bc01__testmultiplegenomes.RAST.CDS.953 | -
pyruvate dehydrogenase (dihydrolipoamide dehydrogenase) | dihydrolipoamide + Nicotinamide adenine dinucleotide -> proton + lipoamide + Nicotinamide adenine dinucleotide - reduced | cytosol | - | Flavobacterium_sp._S1_bc01__testmultiplegenomes.RAST.CDS.2953 or Flavobacterium_sp._S1_bc01__testmultiplegenomes.RAST.CDS.2526 | -
Aldehyde Dehydrogenase (Acetaldehyde, NADP) | Acetaldehyde + Water + Nicotinamide adenine dinucleotide phosphate -> Acetate + 2 proton + Nicotinamide adenine dinucleotide phosphate - reduced | cytosol | 1.2.1.-, 1.2.1.4, 1.2.1.5 | Flavobacterium_sp._S1_bc01__testmultiplegenomes.RAST.CDS.1610 | -
Enolase | D-Glycerate 2-phosphate <-> Water + Phosphoenolpyruvate | cytosol | 4.2.1.11 | Flavobacterium_sp._S1_bc01__testmultiplegenomes.RAST.CDS.849 | -
Pyruvate Kinase | ADP + proton + Phosphoenolpyruvate -> ATP + Pyruvate | cytosol | 2.7.1.40 | Flavobacterium_sp._S1_bc01__testmultiplegenomes.RAST.CDS.1681 | -
phosphoenolpyruvate synthase | ATP + Water + Pyruvate -> AMP + 2 proton + Phosphoenolpyruvate + hydrogenphosphate | cytosol | 2.7.9.2 | Flavobacterium_sp._S1_bc01__testmultiplegenomes.RAST.CDS.1387 | -
GTP:Pyruvate O2-Phosphotransferase | GDP + proton + Phosphoenolpyruvate -> GTP + Pyruvate | cytosol | - | Flavobacterium_sp._S1_bc01__testmultiplegenomes.RAST.CDS.1681 | -
CTP:Pyruvate O2-Phosphotransferase | CDP + proton + Phosphoenolpyruvate -> CTP + Pyruvate | cytosol | - | Flavobacterium_sp._S1_bc01__testmultiplegenomes.RAST.CDS.1681 | -
UTP:Pyruvate O2-Phosphotransferase | proton + Phosphoenolpyruvate + UDP -> Pyruvate + UTP | cytosol | - | Flavobacterium_sp._S1_bc01__testmultiplegenomes.RAST.CDS.1681 | -
DATP:Pyruvate O2-Phosphotransferase | dADP + proton + Phosphoenolpyruvate -> dATP + Pyruvate | cytosol | 2.7.1.40 | Flavobacterium_sp._S1_bc01__testmultiplegenomes.RAST.CDS.1681 | -
DATP:Pyruvate O2-Phosphotransferase | dGDP + proton + Phosphoenolpyruvate -> dGTP + Pyruvate | cytosol | - | Flavobacterium_sp._S1_bc01__testmultiplegenomes.RAST.CDS.1681 | -
fructose-1-phosphate kinase | ATP + D-Fructose 1-phosphate -> ADP + D-Fructose 1,6-bisphosphate + proton | cytosol | 2.7.1.56 | Flavobacterium_sp._S1_bc01__testmultiplegenomes.RAST.CDS.1698 | -
Fructose-Bisphosphate Aldolase | D-Fructose 1,6-bisphosphate <-> Dihydroxyacetone phosphate + Glyceraldehyde 3-phosphate | cytosol | 4.1.2.13 | Flavobacterium_sp._S1_bc01__testmultiplegenomes.RAST.CDS.1045 or (Flavobacterium_sp._S1_bc01__testmultiplegenomes.RAST.CDS.3688 or Flavobacterium_sp._S1_bc01__testmultiplegenomes.RAST.CDS.3741) | -
Triose-Phosphate Isomerase | Dihydroxyacetone phosphate <-> Glyceraldehyde 3-phosphate | cytosol | 5.3.1.1 | Flavobacterium_sp._S1_bc01__testmultiplegenomes.RAST.CDS.2732 | -
Glyceraldehyde-3-Phosphate Dehydrogenase | Glyceraldehyde 3-phosphate + Nicotinamide adenine dinucleotide + hydrogenphosphate <-> 3-Phospho-D-glyceroyl phosphate + proton + Nicotinamide adenine dinucleotide - reduced | cytosol | 1.2.1.12, 1.2.1.59 | Flavobacterium_sp._S1_bc01__testmultiplegenomes.RAST.CDS.3687 or (Flavobacterium_sp._S1_bc01__testmultiplegenomes.RAST.CDS.2270 or Flavobacterium_sp._S1_bc01__testmultiplegenomes.RAST.CDS.90 or Flavobacterium_sp._S1_bc01__testmultiplegenomes.RAST.CDS.641) | -
D-Glyceraldehyde-3-phosphate:NADP+ oxidoreductase(phosphorylating) | Glyceraldehyde 3-phosphate + Nicotinamide adenine dinucleotide phosphate + hydrogenphosphate <-> 3-Phospho-D-glyceroyl phosphate + proton + Nicotinamide adenine dinucleotide phosphate - reduced | cytosol | - | Flavobacterium_sp._S1_bc01__testmultiplegenomes.RAST.CDS.3687 | -
Phosphoglycerate Kinase | 3-Phospho-D-glycerate + ATP <-> 3-Phospho-D-glyceroyl phosphate + ADP | cytosol | 2.7.2.3 | Flavobacterium_sp._S1_bc01__testmultiplegenomes.RAST.CDS.1439 | -
Fructose-Bisphosphatase | D-Fructose 1,6-bisphosphate + Water -> D-Fructose 6-phosphate + hydrogenphosphate | cytosol | 3.1.3.11 | Flavobacterium_sp._S1_bc01__testmultiplegenomes.RAST.CDS.1819 | -
beta-D-Glucose 6-phosphate ketol-isomerase | beta-D-glucose 6-phosphate <-> D-Fructose 6-phosphate | cytosol | 5.3.1.9 | Flavobacterium_sp._S1_bc01__testmultiplegenomes.RAST.CDS.1673 or Flavobacterium_sp._S1_bc01__testmultiplegenomes.RAST.CDS.1579 | -
Phosphofructokinase | ATP + D-Fructose 6-phosphate -> ADP + D-Fructose 1,6-bisphosphate + proton | cytosol | 2.7.1.11 | Flavobacterium_sp._S1_bc01__testmultiplegenomes.RAST.CDS.91 | -
Glucose-6-Phosphate Isomerase | D-Glucose 6-phosphate <-> D-Fructose 6-phosphate | cytosol | 5.3.1.9 | Flavobacterium_sp._S1_bc01__testmultiplegenomes.RAST.CDS.1579 or Flavobacterium_sp._S1_bc01__testmultiplegenomes.RAST.CDS.1673 | -
glucose-1-phosphate adenylyltransferase | ATP + D-Glucose 1-phosphate + proton -> ADP alpha-D-glucoside(2-) + Diphosphate | cytosol | 2.7.7.27 | Flavobacterium_sp._S1_bc01__testmultiplegenomes.RAST.CDS.3215 | -
Phosphofructokinase | ATP + D-Tagatose 6-phosphate -> ADP + proton + D-Tagatose 1,6-biphosphate | cytosol | 2.7.1.11, 2.7.1.144, 2.7.1.56 | Flavobacterium_sp._S1_bc01__testmultiplegenomes.RAST.CDS.91 | -
Phosphoglycerate Mutase | D-Glycerate 2-phosphate <-> 3-Phospho-D-glycerate | cytosol | 5.4.2.1, 5.4.2.11, 5.4.2.12 | Flavobacterium_sp._S1_bc01__testmultiplegenomes.RAST.CDS.2869 or Flavobacterium_sp._S1_bc01__testmultiplegenomes.RAST.CDS.2050 | -
Phosphoglucomutase | D-Glucose 1-phosphate <-> D-Glucose 6-phosphate | cytosol | 5.4.2.2, 5.4.2.5, 5.4.2.8 | Flavobacterium_sp._S1_bc01__testmultiplegenomes.RAST.CDS.577 | -
phosphoglucomutase | beta D-Glucose 1-phosphate <-> beta-D-glucose 6-phosphate | cytosol | - | Flavobacterium_sp._S1_bc01__testmultiplegenomes.RAST.CDS.1094 | -
D-Glyceraldehyde:NAD+ Oxidoreductase Ec:1.2.1.3 | D-Glyceraldehyde + Water + Nicotinamide adenine dinucleotide <-> D-glycerate + 2 proton + Nicotinamide adenine dinucleotide - reduced | cytosol | - | Flavobacterium_sp._S1_bc01__testmultiplegenomes.RAST.CDS.2976 or Flavobacterium_sp._S1_bc01__testmultiplegenomes.RAST.CDS.3237 | -

Genes: Flavobacterium_sp._S1_bc01__testmultiplegenomes.RAST.CDS.3354, Flavobacterium_sp._S1_bc01__testmultiplegenomes.RAST.CDS.1087, Flavobacterium_sp._S1_bc01__testmultiplegenomes.RAST.CDS.1086, Flavobacterium_sp._S1_bc01__testmultiplegenomes.RAST.CDS.2583, Flavobacterium_sp._S1_bc01__testmultiplegenomes.RAST.CDS.3453, Flavobacterium_sp._S1_bc01__testmultiplegenomes.RAST.CDS.3237, Flavobacterium_sp._S1_bc01__testmultiplegenomes.RAST.CDS.2976, Flavobacterium_sp._S1_bc01__testmultiplegenomes.RAST.CDS.1610, Flavobacterium_sp._S1_bc01__testmultiplegenomes.RAST.CDS.849, Flavobacterium_sp._S1_bc01__testmultiplegenomes.RAST.CDS.1045, Flavobacterium_sp._S1_bc01__testmultiplegenomes.RAST.CDS.3688, Flavobacterium_sp._S1_bc01__testmultiplegenomes.RAST.CDS.3741, Flavobacterium_sp._S1_bc01__testmultiplegenomes.RAST.CDS.1819, Flavobacterium_sp._S1_bc01__testmultiplegenomes.RAST.CDS.1698, Flavobacterium_sp._S1_bc01__testmultiplegenomes.RAST.CDS.1673, Flavobacterium_sp._S1_bc01__testmultiplegenomes.RAST.CDS.1579, Flavobacterium_sp._S1_bc01__testmultiplegenomes.RAST.CDS.3687, Flavobacterium_sp._S1_bc01__testmultiplegenomes.RAST.CDS.2270, Flavobacterium_sp._S1_bc01__testmultiplegenomes.RAST.CDS.90, Flavobacterium_sp._S1_bc01__testmultiplegenomes.RAST.CDS.641, Flavobacterium_sp._S1_bc01__testmultiplegenomes.RAST.CDS.3215, Flavobacterium_sp._S1_bc01__testmultiplegenomes.RAST.CDS.953, Flavobacterium_sp._S1_bc01__testmultiplegenomes.RAST.CDS.2953, Flavobacterium_sp._S1_bc01__testmultiplegenomes.RAST.CDS.2526, Flavobacterium_sp._S1_bc01__testmultiplegenomes.RAST.CDS.91, Flavobacterium_sp._S1_bc01__testmultiplegenomes.RAST.CDS.1439, Flavobacterium_sp._S1_bc01__testmultiplegenomes.RAST.CDS.2869, Flavobacterium_sp._S1_bc01__testmultiplegenomes.RAST.CDS.2050, Flavobacterium_sp._S1_bc01__testmultiplegenomes.RAST.CDS.577, Flavobacterium_sp._S1_bc01__testmultiplegenomes.RAST.CDS.1094, Flavobacterium_sp._S1_bc01__testmultiplegenomes.RAST.CDS.1387, Flavobacterium_sp._S1_bc01__testmultiplegenomes.RAST.CDS.1681, Flavobacterium_sp._S1_bc01__testmultiplegenomes.RAST.CDS.2732

Subsystem: Glycolysis/gluconeogenesis